epoxysqualene biosynthesis

Organism: Physcomitrella patens
Source: MossCyc enzyme list, placed on PMN pathways by enzyme name (computationally predicted pathway/genome database)

Identifier: PWY-5670
Pathway class: Fatty Acid and Lipid Biosynthesis; Triterpenoid Biosynthesis
Part of: plant sterol biosynthesis II; phytosterol biosynthesis (plants)
Linked pathways: (2E,6E)-farnesyl diphosphate -> trans, trans-farnesyl diphosphate biosynthesis
Evidence in the reference record: computational

Summary (from the reference record of this pathway):
squalene is a naturally occurring polyprenyl compound primarily known for its key role as an intermediate in sterol biosynthesis. The name originates from the scientific name for the shark (Squalus spp.), since shark liver oil is considered the richest source of squalene. However, squalene is abundant in many plant oils, including olive oil, palm oil, wheat-germ oil, amaranth oil, and rice bran oil. Squalene is structurally similar to β-carotene, and is produced in two steps from two molecules of (2E,6E)-farnesyl diphosphate which are joined and reduced by the enzyme squalene synthase. After its biosynthesis, squalene can be transported to other areas of the body for incorporation into tissues (in humans, about 60 percent of dietary squalene is absorbed and transported in serum to be distributed ubiquitously in different tissues, with the greatest concentration in the skin [PMID 9988781]) or it can be further metabolized by the enzyme squalene monooxygenase, generating (3S)-2,3-epoxy-2,3-dihydrosqualene. The fate of (3S)-2,3-epoxy-2,3-dihydrosqualene is different in different organisms. In animals and fungi it is substrate for lanosterol synthase, an enzyme that generates lanosterol, a main gateway for the synthesis of all other sterols in these organisms, including cholesterol (see cholesterol biosynthesis I). In plants (3S)-2,3-epoxy-2,3-dihydrosqualene is processed by cycloartenol synthase, which generates cycloartenol. This compound is then converted to many different sterol compounds (see phytosterol biosynthesis (plants)). Sterol biosynthesis by prokaryotic organisms is very rare. However, steroid precursors including lanosterol and cycloartenol were isolated from several prokaryotes, including Stigmatella aurantiaca [PMID 12519197], Nannocystis exedens, Gemmata obscuriglobus [PMID 14660793] and Methylosphaera hansonii [PMID 10802170]. In addtions, genes encoding the enzymes sqalene epoxidase and lanosterol synthase have been cloned from Methylococcus capsulatus [PMID 17928701].

Reaction steps:
1. 2 (2E,6E)-farnesyl diphosphate + NAD(P)H + H+ <=> squalene + 2 diphosphate + NAD(P)+ (EC 2.5.1.21; RXN-13162)
   enzyme: squalene synthase, encoded by Pp3c5_23820, Pp3c4_2410, Pp3c3_33160
2. squalene + dioxygen + a reduced [NADPH-hemoprotein reductase] => (3S)-2,3-epoxy-2,3-dihydrosqualene + H2O + an oxidized [NADPH-hemoprotein reductase] (EC 1.14.14.17; SQUALENE-MONOOXYGENASE-RXN)
   enzyme: squalene,NADPH:oxygen oxidoreductase (2,3-epoxidizing), encoded by Pp3c14_9270, Pp3c14_9260, Pp3c19_4640

Genes (6): Pp3c5_23820, Pp3c4_2410, Pp3c3_33160, Pp3c14_9270, Pp3c14_9260, Pp3c19_4640
